Vitamin B6 metabolism - Novosphingobium rhizosphaerae
KEGG pathway nrz00750
Organism: Novosphingobium rhizosphaerae (Prokaryotes > Bacteria > Alphaproteobacteria > Novosphingobium)
Derived from the reference map by orthology, which does not show that the pathway is active here.
Only part of this genome's gene assignments is listed here.
Class: Metabolism > Metabolism of cofactors and vitamins

## Reactions
O-Phospho-4-hydroxy-L-threonine => 2-Amino-3-oxo-4-phosphonooxybutyrate. O-Phospho-4-hydroxy-L-threonine + NAD+ <=> 2-Amino-3-oxo-4-phosphonooxybutyrate + NADH + H+ (R05681, EC 1.1.1.262). Catalysed by 4-hydroxythreonine-4-phosphate dehydrogenase: pdxA (R9J51_08040).
2-Amino-3-oxo-4-phosphonooxybutyrate => 3-Amino-2-oxopropyl phosphate. 2-Amino-3-oxo-4-phosphonooxybutyrate <=> 3-Amino-2-oxopropyl phosphate + CO2 (R07406, EC 1.1.1.262). Catalysed by 4-hydroxythreonine-4-phosphate dehydrogenase: pdxA.
